Glycine biosynthesis in Aeromicrobium erythreum

Class: Amino-acid biosynthesis. Proteins placed by automatic annotation (unreviewed entries).

Sub-pathway: glycine from L-serine
Step 1 of 1: glycine hydroxymethyltransferase (EC 2.1.2.1). Genes: glyA (AERYTH_00220, A0A0U4BCX0)
  (6R)-5,10-methylene-5,6,7,8-tetrahydrofolate + glycine + H2O = (6S)-5,6,7,8-tetrahydrofolate + L-serine [RHEA:15481]
